Organism: Chitinophaga polysaccharea. Proteins placed by automatic annotation (unreviewed entries).

Member: beta-ketoacyl-[acyl-carrier-protein] synthase III (EC 2.3.1.180). Genes: fabH (FHW36_1011486, A0A561Q5B4)
  malonyl-[ACP] + acetyl-CoA + H(+) = 3-oxobutanoyl-[ACP] + CO2 + CoA [RHEA:12080]
Member: 3-oxoacyl-[acyl-carrier-protein] reductase (EC 1.1.1.100). Genes: FHW36_101480 (A0A561Q2J6)
  a (3R)-hydroxyacyl-[ACP] + NADP(+) = a 3-oxoacyl-[ACP] + NADPH + H(+) [RHEA:17397]
Member: beta-ketoacyl-[acyl-carrier-protein] synthase I (EC 2.3.1.41); beta-ketoacyl-[acyl-carrier-protein] synthase II (EC 2.3.1.179). Genes: FHW36_102125 (A0A561PW89), FHW36_1011032 (A0A561Q435), FHW36_1011164 (A0A561Q4E0)
  a fatty acyl-[ACP] + malonyl-[ACP] + H(+) = a 3-oxoacyl-[ACP] + holo-[ACP] + CO2 [RHEA:22836]
  (9Z)-hexadecenoyl-[ACP] + malonyl-[ACP] + H(+) = 3-oxo-(11Z)-octadecenoyl-[ACP] + holo-[ACP] + CO2 [RHEA:55040]
Other members. Genes: FHW36_107356 (A0A561PH68), acpP (FHW36_1011031, A0A561Q433)

Pathway: fatty acid biosynthesis (lipid metabolism) in Chitinophaga polysaccharea.
